MapMan bin: Protein modification > lipidation > glycophosphatidylinositol (GPI) anchor addition > GPI pre-assembly > mannosyltransferase-I complex
Species: Acer truncatum
Database: MapMan bin assignment (PLAZA 5.0)
Identifier: 18.3.4.1.3
Parent bin: Protein modification > lipidation > glycophosphatidylinositol (GPI) anchor addition > GPI pre-assembly
Child terms with annotated genes: Protein modification > lipidation > glycophosphatidylinositol (GPI) anchor addition > GPI pre-assembly > mannosyltransferase-I complex > alpha-1,4-mannosyltransferase component PIG-M (1); Protein modification > lipidation > glycophosphatidylinositol (GPI) anchor addition > GPI pre-assembly > mannosyltransferase-I complex > stabilizing component PIG-X (1)

Protein modification > lipidation > glycophosphatidylinositol (GPI) anchor addition > GPI pre-assembly > mannosyltransferase-I complex > alpha-1,4-mannosyltransferase component PIG-M (1):
- Atru.chr3.3248

Protein modification > lipidation > glycophosphatidylinositol (GPI) anchor addition > GPI pre-assembly > mannosyltransferase-I complex > stabilizing component PIG-X (1):
- Atru.chr12.846
